Organism: Saccharomyces cerevisiae S288C
Source: YeastCyc 27.5
This pathway was predicted computationally in this organism.

Reactions in order:
1. glycine + a [glycine-cleavage complex H protein] N6-[(R)-lipoyl]-L-lysine + H+ <=> CO2 + a [glycine-cleavage complex H protein] N6-aminomethyldihydrolipoyl-L-lysine (EC 1.4.4.2)
   enzyme: glycine dehydrogenase (decarboxylating), encoded by GCV2 (YMR189W)
   follows step 3
2. a [glycine-cleavage complex H protein] N6-aminomethyldihydrolipoyl-L-lysine + a tetrahydrofolate <=> a [glycine-cleavage complex H protein] N6-dihydrolipoyl-L-lysine + a 5,10-methylenetetrahydrofolate + ammonium (EC 2.1.2.10)
   enzyme: aminomethyltransferase, encoded by GCV1 (YDR019C)
3. a [glycine-cleavage complex H protein] N6-dihydrolipoyl-L-lysine + NAD+ <=> a [glycine-cleavage complex H protein] N6-[(R)-lipoyl]-L-lysine + NADH + H+ (EC 1.8.1.4)
   enzyme: dihydrolipoamide dehydrogenase, encoded by LPD1 (YFL018C)

Genes (4): GCV2, GCV1, LPD1, GCV3

This is the pathway glycine cleavage

Identifier: GLYCLEAV-PWY
Synonyms: glycine cleavage system; glycine decarboxylase complex; gcv system; glycine cleavage complex
Pathway class: Glycine Degradation
Evidence: computational
